AGORA2 Prevotella loescheii DSM 19665: Glycine, serine, alanine, and threonine metabolism
Organism: Prevotella loescheii DSM 19665
15 reactions and 19 genes.
Reactions are grouped by the subsystem they have in other AGORA2 strains.

1. aspartate kinase, irreversible
   L-aspartate + ATP → 4-Phospho-L-aspartate + ADP  (cytoplasm)
   Genes: 1122985.3.peg.2521 or 1122985.3.peg.2626

2. aspartate-semialdehyde dehydrogenase, EC 1.2.1.11
   L-Aspartate 4-semialdehyde + Nicotinamide adenine dinucleotide phosphate + hydrogenphosphate ⇌ 4-Phospho-L-aspartate + proton + Nicotinamide adenine dinucleotide phosphate - reduced  (cytoplasm)
   Genes: 1122985.3.peg.644

3. homoserine dehydrogenase (NADH), EC 1.1.1.3
   L-homoserine + Nicotinamide adenine dinucleotide ⇌ L-Aspartate 4-semialdehyde + proton + Nicotinamide adenine dinucleotide - reduced  (cytoplasm)
   Genes: 1122985.3.peg.2521

4. homoserine dehydrogenase (NADPH), EC 1.1.1.3
   L-homoserine + Nicotinamide adenine dinucleotide phosphate ⇌ L-Aspartate 4-semialdehyde + proton + Nicotinamide adenine dinucleotide phosphate - reduced  (cytoplasm)
   Genes: 1122985.3.peg.2521

5. homoserine kinase, EC 2.7.1.39
   ATP + L-homoserine → ADP + proton + O-phosphonato-L-homoserine(2-)  (cytoplasm)
   Genes: 1122985.3.peg.2522

6. Threonine Synthase, EC 4.2.3.1
   Water + O-phosphonato-L-homoserine(2-) → hydrogenphosphate + L-threonine  (cytoplasm)
   Genes: 1122985.3.peg.2523

7. L-threonine dehydrogenase, EC 1.1.1.103
   Nicotinamide adenine dinucleotide + L-threonine → L-2-amino-3-oxobutanoic acid + proton + Nicotinamide adenine dinucleotide - reduced  (cytoplasm)
   Genes: 1122985.3.peg.2526

8. glycine C-acetyltransferase, EC 2.3.1.29
   Acetyl-CoA + Glycine ⇌ L-2-amino-3-oxobutanoic acid + Coenzyme A  (cytoplasm)
   Genes: 1122985.3.peg.2527

9. 3-Phospho-D-glycerateNAD+ 2-oxidoreductase, EC 1.1.1.95
   3-Phospho-D-glycerate + Nicotinamide adenine dinucleotide ⇌ 3-phosphonatooxypyruvate(3-) + proton + Nicotinamide adenine dinucleotide - reduced  (cytoplasm)
   Genes: 1122985.3.peg.1098 or 1122985.3.peg.983

10. Phosphoserine Transaminase, EC 2.6.1.52
   3-phosphonatooxypyruvate(3-) + L-glutamate → 2-Oxoglutarate + O-Phospho-L-serine  (cytoplasm)
   Genes: 1122985.3.peg.1099

11. Phosphoserine Phosphatase (L-Serine), EC 3.1.3.3
   Water + O-Phospho-L-serine → hydrogenphosphate + L-serine  (cytoplasm)
   Genes: 1122985.3.peg.2547 or 1122985.3.peg.629

12. Glycine Hydroxymethyltransferase, Reversible, EC 2.1.2.1
   L-serine + 5,6,7,8-Tetrahydrofolate ⇌ Glycine + Water + 5,10-Methylenetetrahydrofolate  (cytoplasm)
   Genes: 1122985.3.peg.1299

13. glycine-cleavage complex, EC 1.4.4.2
   Glycine + proton + Lipoylprotein → S-Aminomethyldihydrolipoylprotein + Carbon dioxide  (cytoplasm)
   Genes: g.29664.CDS.803 or g.29664.CDS.270

14. glycine cleavage complex, EC 2.1.2.10
   S-Aminomethyldihydrolipoylprotein + 5,6,7,8-Tetrahydrofolate → Dihydrolipolprotein + 5,10-Methylenetetrahydrofolate + Ammonium  (cytoplasm)
   Genes: (g.29664.CDS.408 and g.29664.CDS.136) or g.29664.CDS.925

15. glycine-cleavage complex, EC 1.8.1.4
   Dihydrolipolprotein + Nicotinamide adenine dinucleotide → proton + Lipoylprotein + Nicotinamide adenine dinucleotide - reduced  (cytoplasm)
   Genes: g.29664.CDS.59 or (g.29664.CDS.136 and unknown gene) or (g.29664.CDS.270 and g.29664.CDS.136 and g.29664.CDS.803)

Genes: 1122985.3.peg.644, 1122985.3.peg.2521, 1122985.3.peg.2626, g.29664.CDS.803, g.29664.CDS.270, g.29664.CDS.408, g.29664.CDS.136, g.29664.CDS.925, g.29664.CDS.59, 1122985.3.peg.1299, 1122985.3.peg.2527, 1122985.3.peg.2522, 1122985.3.peg.1098, 1122985.3.peg.983, 1122985.3.peg.1099, 1122985.3.peg.2547, 1122985.3.peg.629, 1122985.3.peg.2526, 1122985.3.peg.2523